# Galactose metabolism - Acidithiobacillus thiooxidans
KEGG pathway atx00052
Organism: Acidithiobacillus thiooxidans (Prokaryotes > Bacteria > other Pseudomonadota > Acidithiobacillus)
Derived from the reference map by orthology, which does not show that the pathway is active here.
Class: Metabolism > Carbohydrate metabolism

## Reactions
  UDP-alpha-D-galactose <=> UDP-glucose. UDP-glucose <=> UDP-alpha-D-galactose (R00291, EC 5.1.3.2). Catalysed by UDP-glucose 4-epimerase: galE (GCD22_03560), GCD22_02996.
  D-Tagatose 6-phosphate <=> D-Tagatose 1,6-bisphosphate. D-Tagatose 6-phosphate + ATP <=> D-Tagatose 1,6-bisphosphate + ADP (R03236, EC 2.7.1.11). Catalysed by 6-phosphofructokinase 2: fruK (GCD22_02079).
  D-Tagatose 6-phosphate <=> D-Tagatose 1,6-bisphosphate. CTP + D-Tagatose 6-phosphate <=> CDP + D-Tagatose 1,6-bisphosphate (R03237, EC 2.7.1.11). Catalysed by 6-phosphofructokinase 2: fruK.
  D-Tagatose 6-phosphate <=> D-Tagatose 1,6-bisphosphate. UTP + D-Tagatose 6-phosphate <=> UDP + D-Tagatose 1,6-bisphosphate (R03238, EC 2.7.1.11). Catalysed by 6-phosphofructokinase 2: fruK.
  D-Tagatose 6-phosphate <=> D-Tagatose 1,6-bisphosphate. ITP + D-Tagatose 6-phosphate <=> IDP + D-Tagatose 1,6-bisphosphate (R03239, EC 2.7.1.11). Catalysed by 6-phosphofructokinase 2: fruK.
  alpha-D-Glucose <=> alpha-D-Glucose 6-phosphate. ATP + alpha-D-Glucose <=> ADP + alpha-D-Glucose 6-phosphate (R01786, EC 2.7.1.2). Catalysed by glucokinase: glcK (GCD22_03421).
  D-Glucose 1-phosphate <=> UDP-glucose. UTP + D-Glucose 1-phosphate <=> Diphosphate + UDP-glucose (R00289, EC 2.7.7.9). Catalysed by UTP--glucose-1-phosphate uridylyltransferase: gtaB (GCD22_00538), yngB (GCD22_02113), yngB (GCD22_02112).
  D-Glucose 1-phosphate <=> alpha-D-Glucose 6-phosphate (R00959, EC 5.4.2.2). Catalysed by phosphoglucomutase: pgm (GCD22_03039).
